Biotin biosynthesis in Buchnera aphidicola (Therioaphis trifolii)

Class: Cofactor biosynthesis. Proteins placed by automatic annotation (unreviewed entries).

Sub-pathway: 7,8-diaminononanoate from 8-amino-7-oxononanoate (SAM route)
Step 1 of 1: adenosylmethionine--8-amino-7-oxononanoate transaminase (EC 2.6.1.62). Genes: bioA (D9V81_01020, A0A4D6YB90)
  (8S)-8-amino-7-oxononanoate + S-adenosyl-L-methionine = S-adenosyl-4-methylsulfanyl-2-oxobutanoate + (7R,8S)-7,8-diammoniononanoate [RHEA:16861]

Sub-pathway: biotin from 7,8-diaminononanoate
Step 1 of 2: dethiobiotin synthase (EC 6.3.3.3). Genes: bioD (D9V81_01010, A0A4D6YPJ9)
  (7R,8S)-7,8-diammoniononanoate + CO2 + ATP = (4R,5S)-dethiobiotin + ADP + phosphate + 3 H(+) [RHEA:15805]
Step 2 of 2: biotin synthase (EC 2.8.1.6). Genes: bioB (D9V81_01015, A0A4D6YB81)
  (4R,5S)-dethiobiotin + (sulfur carrier)-SH + 2 reduced [2Fe-2S]-[ferredoxin] + 2 S-adenosyl-L-methionine = (sulfur carrier)-H + biotin + 2 5'-deoxyadenosine + 2 L-methionine + 2 oxidized [2Fe-2S]-[ferredoxin] [RHEA:22060]

Not placed at a step:
Member: enoyl-[acyl-carrier-protein] reductase (NADH) (EC 1.3.1.9). Genes: D9V81_00930 (A0A4D6YD59)
  a 2,3-saturated acyl-[ACP] + NAD(+) = a (2E)-enoyl-[ACP] + NADH + H(+) [RHEA:10240]
